Steroid degradation - Crystallibacter crystallopoietes
KEGG pathway acry00984
Organism: Crystallibacter crystallopoietes (Prokaryotes > Bacteria > Actinomycetota > Crystallibacter)
Projected from a reference pathway through KEGG orthologs, so not all of it need apply to this organism.
Class: Metabolism > Xenobiotics biodegradation and metabolism

Reactions:
Androstenedione => Androsta-1,4-diene-3,17-dione. Androstenedione + Acceptor <=> Androsta-1,4-diene-3,17-dione + Reduced acceptor (R09884, EC 1.3.99.4). Catalysed by 3-oxosteroid 1-dehydrogenase: AC20117_06590.
3-Hydroxy-9,10-secoandrosta-1,3,5(10)-triene-9,17-dione => 3,4-Dihydroxy-9,10-secoandrosta-1,3,5(10)-triene-9,17-dione. 3-Hydroxy-9,10-secoandrosta-1,3,5(10)-triene-9,17-dione + Reduced FMN + Oxygen <=> 3,4-Dihydroxy-9,10-secoandrosta-1,3,5(10)-triene-9,17-dione + FMN + H2O (R09819, EC 1.14.14.12). Catalysed by 3-hydroxy-9,10-secoandrosta-1,3,5(10)-triene-9,17-dione monooxygenase reductase component: AC20117_09095.
3-[(3aS,4S,5R,7aS)-5-Hydroxy-7a-methyl-1-oxooctahydro-1H-inden-4-yl]-3-oxopropanoyl-CoA => Acetyl-CoA + (3aS,4S,5R,7aS)-5-Hydroxy-7a-methyl-1-oxooctahydro-1H-indene-4-carboxyl-CoA. 3-[(3aS,4S,5R,7aS)-5-Hydroxy-7a-methyl-1-oxooctahydro-1H-inden-4-yl]-3-oxopropanoyl-CoA + CoA <=> (3aS,4S,5R,7aS)-5-Hydroxy-7a-methyl-1-oxooctahydro-1H-indene-4-carboxyl-CoA + Acetyl-CoA (R13479, EC 2.3.1.16). Catalysed by acetyl-CoA acyltransferase: AC20117_17700.
9-Carboxy-6-methyl-3,7-dioxononanoyl-CoA => Acetyl-CoA + 7-Carboxy-4-methyl-5-oxoheptanoyl-CoA. 9-Carboxy-6-methyl-3,7-dioxononanoyl-CoA + CoA <=> 7-Carboxy-4-methyl-5-oxoheptanoyl-CoA + Acetyl-CoA (R13483, EC 2.3.1.16). Catalysed by acetyl-CoA acyltransferase: AC20117_17700.
3,24-Dioxocholest-4-en-26-oyl-CoA => Propanoyl-CoA + 3-Oxochol-4-en-24-oyl-CoA. 3,24-Dioxocholest-4-en-26-oyl-CoA + CoA <=> 3-Oxochol-4-en-24-oyl-CoA + Propanoyl-CoA (R13467, EC 2.3.1.16). Catalysed by acetyl-CoA acyltransferase: AC20117_17700.
3,22-Dioxochol-4-en-24-oyl-CoA => Acetyl-CoA + 3-Oxopregnene-20-carboxyl-CoA. 3,22-Dioxochol-4-en-24-oyl-CoA + CoA <=> 3-Oxopregnene-20-carboxyl-CoA + Acetyl-CoA (R13471, EC 2.3.1.16). Catalysed by acetyl-CoA acyltransferase: AC20117_17700.
